Legionella pneumophila subsp. fraseri Detroit-1

Carbohydrate-active enzymes of this genome, by CAZy family (locus or protein name [GenBank protein]).
Taxonomy ID: 91892
Lineage: cellular organisms; Bacteria; Pseudomonadati; Pseudomonadota; Gammaproteobacteria; Legionellales; Legionellaceae; Legionella; Legionella pneumophila
Glycoside Hydrolases (GH) in 20 proteins; GlycosylTransferases (GT) in 22 proteins; Carbohydrate Esterases (CE) in 2 proteins; Auxiliary Activitys (AA) in 1 proteins; Carbohydrate-Binding Modules (CBM) in 6 proteins

GH3
  BIZ52_04725 [APF04745.1]
  BIZ52_05705 [APF02877.1]
GH5
  BIZ52_09240 [APF03531.1]
GH13
  BIZ52_08015 [APF03312.1]
  BIZ52_12720 [APF04170.1]
  BIZ52_08005 [APF03310.1]
GH15
  BIZ52_02390 [APF02275.1]
GH18
  BIZ52_05930 [APF02919.1]
  BIZ52_05320 (fragment) [APF02806.1]
  BIZ52_10570 [APF03774.1]
GH23
  BIZ52_03580 [APF04731.1]
GH23+CBM50+CBM50
  BIZ52_05355 [APF02812.1]
GH23+CBM50+CBM50+CBM50
  BIZ52_06105 [APF02953.1]
GH73
  BIZ52_05880 (FlgJ) [APF02912.1]
GH102
  BIZ52_12820 [APF04185.1]
  BIZ52_09770 [APF03629.1]
GH103
  BIZ52_09000 [APF03491.1]
  BIZ52_15160 [APF04614.1]
GHnc
  BIZ52_06675 [APF03059.1]
  BIZ52_07175 [APF03153.1]
GT2
  BIZ52_04370 [APF02632.1]
  BIZ52_04455 [APF02649.1]
  BIZ52_04185 [APF02599.1]
  BIZ52_12460 [APF04123.1]
  BIZ52_04190 [APF02600.1]
  BIZ52_06650 [APF03054.1]
GT4
  BIZ52_15040 [APF04592.1]
  BIZ52_07820 [APF03274.1]
  BIZ52_04440 [APF02646.1]
GT9
  BIZ52_14040 [APF04413.1]
  BIZ52_15315 [APF04642.1]
GT19
  BIZ52_06450 [APF03014.1]
  BIZ52_15290 [APF04839.1]
GT28
  BIZ52_04315 [APF02623.1]
GT30
  BIZ52_11165 [APF03886.1]
GT32
  BIZ52_09690 [APF03616.1]
GT51
  BIZ52_07975 [APF03304.1]
  BIZ52_04930 [APF02735.1]
GT88
  BIZ52_07060 [APF03130.1]
GT119
  BIZ52_13630 [APF04334.1]
  BIZ52_06465 [APF03017.1]
GT121
  BIZ52_04375 [APF02633.1]
CE4
  BIZ52_07845 [APF03278.1]
CE11
  BIZ52_13595 [APF04327.1]
AA10+CBM73
  BIZ52_05925 [APF02918.1]
CBM50
  BIZ52_14060 [APF04827.1]
  BIZ52_13535 [APF04315.1]
  BIZ52_06050 [APF02942.1]